Target: Scaper
Organism: Mus musculus (translated from human by orthology)
Identifier: F8VQ70

Regulation collected from pathway and interaction resources:
1. E2f4 (Transcription factor E2F4) regulates transcription of Scaper [HTRIdb; PMID 17531812]
2. Binding partners, no direction known: Celsr3 [HPRD, SPIKE; PMID 12421765, 17145710]; Megf10 [HPRD, SPIKE; PMID 12421765, 17145710]